# Pyruvate metabolism - Lawsonella clevelandensis
KEGG pathway cbq00620
Organism: Lawsonella clevelandensis (Prokaryotes > Bacteria > Actinomycetota > Lawsonella)
Derived from the reference map by orthology, which does not show that the pathway is active here.
Class: Metabolism > Carbohydrate metabolism

Phosphate acetyltransferase-acetate kinase pathway, acetyl-CoA => acetate (module M00579, complete in this genome)
Step 1: Acetyl-CoA <=> Acetyl phosphate. Acetyl-CoA + Orthophosphate <=> CoA + Acetyl phosphate (R00230, EC 2.3.1.8). Catalysed by phosphate acetyltransferase: AL705_03545.
Step 2: Acetyl phosphate <=> Acetate. ATP + Acetate <=> ADP + Acetyl phosphate (R00315, EC 2.7.2.1). Catalysed by acetate kinase: AL705_03540.

Further reactions
Pyruvate <=> Acetyl-CoA. 2 Reduced ferredoxin + Acetyl-CoA + CO2 + 2 H+ <=> 2 Oxidized ferredoxin + Pyruvate + CoA (R01196, EC 1.2.7.1). Catalysed by pyruvate ferredoxin oxidoreductase alpha subunit: porA (AL705_00700); pyruvate ferredoxin oxidoreductase beta subunit: AL705_00705; pyruvate ferredoxin oxidoreductase gamma subunit: AL705_00695.
[Dihydrolipoyllysine-residue acetyltransferase] S-acetyldihydrolipoyllysine <=> Acetyl-CoA + Enzyme N6-(dihydrolipoyl)lysine. Acetyl-CoA + Enzyme N6-(dihydrolipoyl)lysine <=> CoA + [Dihydrolipoyllysine-residue acetyltransferase] S-acetyldihydrolipoyllysine (R02569, EC 2.3.1.12). Catalysed by pyruvate dehydrogenase E2 component (dihydrolipoyllysine-residue acetyltransferase): AL705_07615.
Enzyme N6-(dihydrolipoyl)lysine <=> Enzyme N6-(lipoyl)lysine. Enzyme N6-(dihydrolipoyl)lysine + NAD+ <=> Enzyme N6-(lipoyl)lysine + NADH + H+ (R07618, EC 1.8.1.4). Catalysed by dihydrolipoyl dehydrogenase: AL705_03400.
Oxaloacetate <=> (S)-Malate. (S)-Malate + NAD+ <=> Oxaloacetate + NADH + H+ (R00342, EC 1.1.1.37). Catalysed by malate dehydrogenase: AL705_07105.
Phosphoenolpyruvate => Pyruvate. ATP + Pyruvate <=> ADP + Phosphoenolpyruvate (R00200, EC 2.7.1.40). Catalysed by pyruvate kinase: AL705_04360, AL705_07980.
Acetyl-CoA + Formate <=> Pyruvate. Acetyl-CoA + Formate <=> CoA + Pyruvate (R00212, EC 2.3.1.54). Catalysed by formate C-acetyltransferase: AL705_01835.
Acetate <=> Acetyl adenylate. ATP + Acetate <=> Diphosphate + Acetyl adenylate (R00316, EC 6.2.1.1). Catalysed by acetyl-CoA synthetase: AL705_04920.
Acetyl adenylate <=> Acetyl-CoA. Acetyl adenylate + CoA <=> AMP + Acetyl-CoA (R00236, EC 6.2.1.1). Catalysed by acetyl-CoA synthetase: AL705_04920.
(S)-Malate <=> Pyruvate. (S)-Malate + NAD+ <=> Pyruvate + CO2 + NADH + H+ (R00214, EC 1.1.1.38). Catalysed by malate dehydrogenase (oxaloacetate-decarboxylating): AL705_01690.
Pyruvate => Acetate. Pyruvate + Ubiquinone + H2O <=> Acetate + Ubiquinol + CO2 (R03145, EC 1.2.5.1). Catalysed by pyruvate dehydrogenase (quinone): AL705_05130.
Acetyl-CoA => Malonyl-CoA. ATP + Acetyl-CoA + HCO3- <=> ADP + Orthophosphate + Malonyl-CoA (R00742, EC 6.4.1.2). Catalysed by acetyl-CoA/propionyl-CoA/long-chain acyl-CoA carboxylase, biotin carboxylase, biotin carboxyl carrier protein: AL705_06350.
Acetyl-CoA => alpha-Isopropylmalate. alpha-Isopropylmalate + CoA <=> Acetyl-CoA + 3-Methyl-2-oxobutanoic acid + H2O (R01213, EC 2.3.3.13). Catalysed by 2-isopropylmalate synthase: AL705_05640.
Phosphoenolpyruvate => Pyruvate. Nucleoside triphosphate + Pyruvate <=> NDP + Phosphoenolpyruvate (R02320, EC 2.7.1.40). Catalysed by pyruvate kinase: AL705_04360, AL705_07980.
Oxaloacetate <=> Phosphoenolpyruvate. GTP + Oxaloacetate <=> GDP + Phosphoenolpyruvate + CO2 (R00431, EC 4.1.1.32). Catalysed by phosphoenolpyruvate carboxykinase (GTP): AL705_05015, AL705_05300.
Oxaloacetate <=> Phosphoenolpyruvate. ITP + Oxaloacetate <=> IDP + Phosphoenolpyruvate + CO2 (R00726, EC 4.1.1.32). Catalysed by phosphoenolpyruvate carboxykinase (GTP): AL705_05015, AL705_05300.
(S)-Malate <=> Fumarate. (S)-Malate <=> Fumarate + H2O (R01082, EC 4.2.1.2). Catalysed by fumarate hydratase, class I: AL705_01825; fumarate hydratase, class II: aspA (AL705_01820).
(R)-S-Lactoylglutathione => (R)-Lactate. (R)-S-Lactoylglutathione + H2O <=> Glutathione + (R)-Lactate (R01736, EC 3.1.2.6). Catalysed by hydroxyacylglutathione hydrolase: AL705_00505.

Modules complete in this genome
Phosphate acetyltransferase-acetate kinase pathway, acetyl-CoA => acetate (M00579)
